Protein biosynthesis > organelle machinery > plastidial ribosome > plastidial ribosome-associated proteins > ribosome biogenesis factor (PAC)
Ceratophyllum demersum, MapMan bin assignment (PLAZA 5.0)

Identifier: 17.7.2.3.2
Parent bin: Protein biosynthesis > organelle machinery > plastidial ribosome > plastidial ribosome-associated proteins

Genes assigned to this bin (1):
- CDE01G0302
